# Dioxin degradation - Corynebacterium freiburgense
KEGG pathway cfg00621
Organism: Corynebacterium freiburgense (Prokaryotes > Bacteria > Actinomycetota > Corynebacterium)
Genes are placed on KEGG's reference pathway by orthology. The organism may not use every step.
Class: Metabolism > Xenobiotics biodegradation and metabolism

Reactions
  2-Hydroxy-2,4-pentadienoate => 4-Hydroxy-2-oxopentanoate. 2-Hydroxy-2,4-pentadienoate + H2O <=> 4-Hydroxy-2-oxopentanoate (R02601, EC 4.2.1.80). Catalysed by 2-keto-4-pentenoate hydratase: mhpD (CFREI_11815).
  4-Hydroxy-2-oxopentanoate => Pyruvate + Acetaldehyde. Acetaldehyde + Pyruvate <=> 4-Hydroxy-2-oxopentanoate (R00750, EC 4.1.3.39). Catalysed by 4-hydroxy 2-oxovalerate aldolase: CFREI_11805.
  Acetaldehyde => Acetyl-CoA. Acetaldehyde + CoA + NAD+ <=> Acetyl-CoA + NADH + H+ (R00228, EC 1.2.1.10). Catalysed by acetaldehyde dehydrogenase: mhpF (CFREI_11810).
  2-Hydroxymuconate <=> gamma-Oxalocrotonate (R03966, EC 5.3.2.6). Catalysed by 4-oxalocrotonate tautomerase: ywhB (CFREI_08315).
